tRNA modification in Rickettsiales endosymbiont of Stachyamoeba lipophora RICK01

Genome GCF_003932735.1 (Alphaproteobacteria); 31 of 67 orthologous groups present.

- DusA, tRNA-dihydrouridine synthase (COG0042; EC 1.3.1.91): EF513_RS02110 (WP_125215766.1, 334 aa)
- MiaA, tRNA A37 N6-isopentenylltransferase MiaA (COG0324; EC 2.5.1.75): EF513_RS00160 (WP_125215398.1, 307 aa)
- MiaB, tRNA A37 methylthiotransferase MiaB (COG0621; EC 2.8.4.3): EF513_RS01510 (WP_125215652.1, 422 aa), EF513_RS03200 (WP_125215976.1, 446 aa)
- TsaB, tRNA A37 threonylcarbamoyladenosine modification protein TsaB (COG1214): EF513_RS00575 (WP_125215476.1, 215 aa)
- TsaC, tRNA A37 threonylcarbamoyladenosine synthetase subunit TsaC/SUA5/YrdC (COG0009; EC 2.7.7.87): EF513_RS03545 (WP_125216039.1, 208 aa)
- TsaD, tRNA A37 threonylcarbamoyltransferase TsaD (COG0533; EC 2.3.1.234): EF513_RS07805 (WP_125216828.1, 343 aa)
- TsaE, tRNA A37 threonylcarbamoyladenosine biosynthesis protein TsaE (COG0802): EF513_RS02250 (WP_125215794.1, 152 aa)
- TrmB, tRNA G46 N7-methylase TrmB (COG0220; EC 2.1.1.33): EF513_RS05265 (WP_125216359.1, 220 aa)
- TrmD, tRNA G37 N-methylase TrmD (COG0336; EC 2.1.1.228): EF513_RS05355 (WP_125216377.1, 230 aa)
- MnmA, tRNA U34 2-thiouridine synthase MnmA/TrmU, contains the PP-loop ATPase domain (COG0482; EC 2.8.1.13): EF513_RS06655 (WP_125216617.1, 372 aa)
- MnmE, tRNA U34 5-carboxymethylaminomethyl modifying GTPase MnmE/TrmE (COG0486): EF513_RS02460 (WP_125215835.1, 435 aa)
- MnmG, tRNA U34 5-carboxymethylaminomethyl modifying enzyme MnmG/GidA (COG0445): EF513_RS03555 (WP_125216041.1, 618 aa)
- PcnB, tRNA nucleotidyltransferase/poly(A) polymerase (COG0617; EC 2.7.7.72): EF513_RS01755 (WP_125215698.1, 383 aa)
- QueA, S-adenosylmethionine:tRNA-ribosyltransferase-isomerase (queuine synthetase) (COG0809; EC 2.4.99.17): EF513_RS06630 (WP_125216867.1, 342 aa)
- QueC, 7-cyano-7-deazaguanine synthase (queuosine biosynthesis) (COG0603; EC 6.3.4.20): EF513_RS06130 (WP_125216520.1, 224 aa)
- QueD, 6-pyruvoyl-tetrahydropterin synthase (COG0720; EC 4.1.2.50): EF513_RS00730 (WP_125215504.1, 141 aa), EF513_RS02285 (WP_125215801.1, 149 aa)
- QueE, 7-carboxy-7-deazaguanine synthase NrdG/QueE (COG0602; EC:4.3.99.3): EF513_RS00685 (WP_125215495.1, 222 aa)
- QueFC, NADPH-dependent 7-cyano-7-deazaguanine reductase QueF, C-terminal domain (COG0780; EC 1.7.1.13): EF513_RS05140 (WP_125216341.1, 271 aa)
- SpoU, tRNA G18 (ribose-2'-O)-methylase SpoU (COG0566; EC 2.1.1.34): EF513_RS05150 (WP_125216343.1, 238 aa)
- TadA, tRNA(Arg) A34 adenosine deaminase TadA (COG0590; EC 3.5.4.33): EF513_RS07035 (WP_277592621.1, 166 aa)
- RluF, tRNA(Tyr)-35 pseudouridylate synthase RluF (COG1187): EF513_RS06985 (WP_125216679.1, 278 aa)
- Tgt, Queuine/archaeosine tRNA-ribosyltransferase (COG0343; EC 2.4.2.29): EF513_RS06635 (WP_125216613.1, 376 aa)
- TilS, tRNA(Ile)-lysidine synthase TilS/MesJ or tRNA-C32 2-thiocytidine synthase TtcA (COG0037; EC 6.3.4.19;EC 2.8.1.-): EF513_RS02585 (WP_164503803.1, 436 aa)
- Trm7, tRNA-C32/G34 (ribose-2'-O)-methylase Trm7 (COG0293; EC 2.1.1.205): EF513_RS01465 (WP_125215644.1, 226 aa)
- TrmA, tRNA/tmRNA/rRNA uracil-C5-methylase, TrmA/RlmC/RlmD family (COG2265; EC 2.1.1.35;EC 2.1.1.189;EC 2.1.1.190): EF513_RS00540 (WP_164503777.1, 361 aa)
- TrmJ, tRNA-C32,U32 (ribose-2'-O)-methylase TrmJ or a related methyltransferase (COG0565; EC 2.1.1.200): EF513_RS00580 (WP_164503778.1, 252 aa)
- CmoB, tRNA-U34 carboxymethyltransferase CmoB (COG0500; EC 2.5.1.-): EF513_RS07260 (WP_125216732.1, 357 aa)
- CmoM, tRNA-U34 5-carboxymethoxyuridine methylase CmoM (COG2227; EC:2.1.1.-): EF513_RS05405 (WP_125216386.1, 245 aa)
- TapT, tRNA-U47 aminocarboxypropyltransferase TapT (COG1187; EC:2.5.1.25): EF513_RS06985 (WP_125216679.1, 278 aa)
- TruA, tRNA-U38,U39,U40 pseudouridine synthase TruA (COG0101; EC 5.4.99.12): EF513_RS02220 (WP_125215788.1, 248 aa)
- TruB, tRNA-U55 pseudouridine synthase TruB (COG0130; EC 5.4.99.25): EF513_RS01260 (WP_125215604.1, 303 aa)
Not found in this genome: MiaE (COG4445), TcdA (COG1179), Bud32 (COG3642), Pcc1 (COG2892), Trm11 (COG1041), MnmC (COG4121), QueG (COG1600), CCA1 (COG1746), Cgi121 (COG1617), Gcd14 (COG2519), Pus10 (COG1258), SEN2 (COG1676), SelU (COG2603), Tan1 (COG1818), Thg1 (COG4021), TiaS (COG1571), TmcA (COG1444), TmcAL (COG1323), Trl1 (COG5324), Trm4 (COG0144), Trm5 (COG2520), TrmFO (COG1206), Dcm (COG0270), TrmK (COG2384), TrmL (COG0219), TrmN6 (COG4123), TrmO (COG1720), TrmR (COG4122), TrmY (COG1901), Trm1 (COG1867), Trm10 (COG2419), Trm14 (COG0116), TruD (COG0585), Tyw1 (COG0731), Tyw3 (COG1590),  (COG2117)
